One subsystem of EMBL GEMs Pedobacter cryoconitis PAMC 27485, a genome-scale metabolic model of Pedobacter cryoconitis PAMC 27485: 107 reactions and 14 genes.
The model file names no subsystems; reactions are grouped by the subsystem or pathway that their identifiers have in BiGG, VMH, KEGG or MetaCyc, so a group may be only a fragment of its pathway.

1. 2-acyl-glycerophospho-ethanolamine acyltransferase (n-C16:0), EC 2.3.1.40
   2-Acyl-sn-glycero-3-phosphoethanolamine (n-C16:0) + ATP + Hexadecanoate (n-C16:0) -> AMP + Phosphatidylethanolamine (dihexadecanoyl, n-C16:0) + Diphosphate  (cytosol)
   Genes: WP_068402205.1

2. 2-acyl-glycerophospho-ethanolamine acyltransferase (n-C18:0), EC 2.3.1.40
   2-Acyl-sn-glycero-3-phosphoethanolamine (n-C18:0) + ATP + Octadecanoate (n-C18:0) -> AMP + Phosphatidylethanolamine (dioctadecanoyl, n-C18:0) + Diphosphate  (cytosol)
   Genes: WP_068402205.1

3. 2-acyl-glycerophospho-glycerol acyltransferase (n-C12:0)
   2-Acyl-sn-glycero-3-phosphoglycerol (n-C12:0) + ATP + Dodecanoate (n-C12:0) -> AMP + Phosphatidylglycerol (didodecanoyl, n-C12:0) + Diphosphate  (cytosol)
   Genes: WP_068402205.1

4. 2-acyl-glycerophospho-glycerol acyltransferase (n-C14:0)
   2-Acyl-sn-glycero-3-phosphoglycerol (n-C14:0) + ATP + Tetradecanoate (n-C14:0) -> AMP + Phosphatidylglycerol (ditetradecanoyl, n-C14:0) + Diphosphate  (cytosol)
   Genes: WP_068402205.1

5. 2-acyl-glycerophospho-glycerol acyltransferase (n-C16:0)
   2-Acyl-sn-glycero-3-phosphoglycerol (n-C16:0) + ATP + Hexadecanoate (n-C16:0) -> AMP + Phosphatidylglycerol (dihexadecanoyl, n-C16:0) + Diphosphate  (cytosol)
   Genes: WP_068402205.1

6. 2-acyl-glycerophospho-glycerol acyltransferase (n-C16:1)
   2-Acyl-sn-glycero-3-phosphoglycerol (n-C16:1) + ATP + Hexadecenoate (n-C16:1) -> AMP + Phosphatidylglycerol (dihexadec-9-enoyl, n-C16:1) + Diphosphate  (cytosol)
   Genes: WP_068402205.1

7. 2-acyl-glycerophospho-glycerol acyltransferase (n-C18:0)
   2-Acyl-sn-glycero-3-phosphoglycerol (n-C18:0) + ATP + Octadecanoate (n-C18:0) -> AMP + Phosphatidylglycerol (dioctadecanoyl, n-C18:0) + Diphosphate  (cytosol)
   Genes: WP_068402205.1

8. 2-acyl-glycerophospho-glycerol acyltransferase (n-C18:1)
   2-Acyl-sn-glycero-3-phosphoglycerol (n-C18:1) + ATP + Octadecenoate (n-C18:1) -> AMP + Phosphatidylglycerol (dioctadec-11-enoyl, n-C18:1) + Diphosphate  (cytosol)
   Genes: WP_068402205.1

9. Acyl-(acyl carrier protein):phosphate acyltransferase (C12:0)
   Dodecanoyl-ACP (n-C12:0ACP) + H+ + Phosphate -> Acyl carrier protein + Dodecanoly-phosphate (n-C12:0)  (cytosol)
   Genes: WP_068405615.1

10. Acyl-phosphate:glycerol-3-phosphate acyltransferase (C12:0)
   Dodecanoly-phosphate (n-C12:0) + Glycerol 3-phosphate -> 1-dodecanoyl-sn-glycerol 3-phosphate + H+ + Phosphate  (cytosol)
   Genes: WP_068402929.1

11. 1-tetradecanoyl-sn-glycerol 3-phosphate O-acyltransferase (n-C12:0), EC 2.3.1.51
   1-dodecanoyl-sn-glycerol 3-phosphate + Dodecanoyl-ACP (n-C12:0ACP) -> Acyl carrier protein + 1,2-didodecanoyl-sn-glycerol 3-phosphate  (cytosol)

12. CDP-diacylglycerol synthetase (n-C12:0), EC 2.7.7.41
   CTP + H+ + 1,2-didodecanoyl-sn-glycerol 3-phosphate -> CDP-1,2-didodecanoylglycerol + Diphosphate  (cytosol)
   Genes: WP_068403639.1

13. Phosphatidylserine syntase (n-C12:0), EC 2.7.8.8
   CDP-1,2-didodecanoylglycerol + L-Serine -> CMP + H+ + Phosphatidylserine (didodecanoyl, n-C12:0)  (cytosol)
   Genes: WP_068395423.1

14. Phosphatidylserine decarboxylase (n-C12:0), EC 4.1.1.65
   H+ + Phosphatidylserine (didodecanoyl, n-C12:0) -> CO2 + Phosphatidylethanolamine (didodecanoyl, n-C12:0)  (cytosol)
   Genes: WP_068404647.1

15. Phosphatidate phosphatase (n-C12:0)
   H2O + 1,2-didodecanoyl-sn-glycerol 3-phosphate -> 1,2-Diacyl-sn-glycerol (didodecanoyl, n-C12:0) + Phosphate  (cytosol)

16. Diacylglycerol kinase (n-C12:0)
   1,2-Diacyl-sn-glycerol (didodecanoyl, n-C12:0) + ATP -> ADP + H+ + 1,2-didodecanoyl-sn-glycerol 3-phosphate  (cytosol)
   Genes: WP_068403734.1

17. Acyl-(acyl carrier protein):phosphate acyltransferase (C14:0)
   H+ + Myristoyl-ACP (n-C14:0ACP) + Phosphate -> Acyl carrier protein + Tetradecanoyl-phosphate (n-C14:0)  (cytosol)
   Genes: WP_068405615.1

18. Acyl-phosphate:glycerol-3-phosphate acyltransferase (C14:0)
   Glycerol 3-phosphate + Tetradecanoyl-phosphate (n-C14:0) -> 1-tetradecanoyl-sn-glycerol 3-phosphate + H+ + Phosphate  (cytosol)
   Genes: WP_068402929.1

19. 1-tetradecanoyl-sn-glycerol 3-phosphate O-acyltransferase (n-C14:0), EC 2.3.1.51
   1-tetradecanoyl-sn-glycerol 3-phosphate + Myristoyl-ACP (n-C14:0ACP) -> Acyl carrier protein + 1,2-ditetradecanoyl-sn-glycerol 3-phosphate  (cytosol)

20. CDP-diacylglycerol synthetase (n-C14:0), EC 2.7.7.41
   CTP + H+ + 1,2-ditetradecanoyl-sn-glycerol 3-phosphate -> CDP-1,2-ditetradecanoylglycerol + Diphosphate  (cytosol)
   Genes: WP_068403639.1

21. Phosphatidylserine syntase (n-C14:0)
   CDP-1,2-ditetradecanoylglycerol + L-Serine -> CMP + H+ + Phosphatidylserine (ditetradecanoyl, n-C14:0)  (cytosol)
   Genes: WP_068395423.1

22. Phosphatidylserine decarboxylase (n-C14:0)
   H+ + Phosphatidylserine (ditetradecanoyl, n-C14:0) -> CO2 + Phosphatidylethanolamine (ditetradecanoyl, n-C14:0)  (cytosol)
   Genes: WP_068404647.1

23. Phosphatidate phosphatase (n-C14:0)
   H2O + 1,2-ditetradecanoyl-sn-glycerol 3-phosphate -> 1,2-Diacyl-sn-glycerol (ditetradecanoyl, n-C14:0) + Phosphate  (cytosol)

24. Diacylglycerol kinase (n-C14:0)
   1,2-Diacyl-sn-glycerol (ditetradecanoyl, n-C14:0) + ATP -> ADP + H+ + 1,2-ditetradecanoyl-sn-glycerol 3-phosphate  (cytosol)
   Genes: WP_068403734.1

25. Acyl-(acyl carrier protein):phosphate acyltransferase (C14:1)
   H+ + Phosphate + Cis-tetradec-7-enoyl-[acyl-carrier protein] (n-C14:1) -> Acyl carrier protein + Tetradecanoyl-phosphate (n-C14:1)  (cytosol)
   Genes: WP_068405615.1

26. Acyl-phosphate:glycerol-3-phosphate acyltransferase (C14:1)
   Glycerol 3-phosphate + Tetradecanoyl-phosphate (n-C14:1) -> 1-tetradec-7-enoyl-sn-glycerol 3-phosphate + H+ + Phosphate  (cytosol)
   Genes: WP_068402929.1

27. 1-tetradec-7-enoyl-sn-glycerol 3-phosphate O-acyltransferase (n-C14:1), EC 2.3.1.51
   1-tetradec-7-enoyl-sn-glycerol 3-phosphate + Cis-tetradec-7-enoyl-[acyl-carrier protein] (n-C14:1) -> Acyl carrier protein + 1,2-ditetradec-7-enoyl-sn-glycerol 3-phosphate  (cytosol)

28. CDP-diacylglycerol synthetase (n-C14:1), EC 2.7.7.41
   CTP + H+ + 1,2-ditetradec-7-enoyl-sn-glycerol 3-phosphate -> CDP-1,2-ditetradec-7-enoylglycerol + Diphosphate  (cytosol)

29. Phosphatidylglycerol synthase (n-C14:1)
   CDP-1,2-ditetradec-7-enoylglycerol + Glycerol 3-phosphate -> CMP + H+ + Phosphatidylglycerophosphate (ditetradec-7-enoyl, n-C14:1)  (cytosol)

30. Phosphatidylglycerol phosphate phosphatase (n-C14:1)
   H2O + Phosphatidylglycerophosphate (ditetradec-7-enoyl, n-C14:1) -> Phosphatidylglycerol (ditetradec-7-enoyl, n-C14:1) + Phosphate  (cytosol)

31. Phosphatidylserine syntase (n-C14:1)
   CDP-1,2-ditetradec-7-enoylglycerol + L-Serine -> CMP + H+ + Phosphatidylserine (ditetradec-7-enoyl, n-C14:1)  (cytosol)
   Genes: WP_068395423.1

32. Phosphatidylserine decarboxylase (n-C14:1)
   H+ + Phosphatidylserine (ditetradec-7-enoyl, n-C14:1) -> CO2 + Phosphatidylethanolamine (ditetradec-7-enoyl, n-C14:1)  (cytosol)
   Genes: WP_068404647.1

33. Acyl-(acyl carrier protein):phosphate acyltransferase (C16:0)
   H+ + Palmitoyl-ACP (n-C16:0ACP) + Phosphate -> Acyl carrier protein + Hexadecanoyl-phosphate (n-C16:0)  (cytosol)
   Genes: WP_068405615.1

34. Acyl-phosphate:glycerol-3-phosphate acyltransferase (C16:0)
   Glycerol 3-phosphate + Hexadecanoyl-phosphate (n-C16:0) -> 1-hexadecanoyl-sn-glycerol 3-phosphate + H+ + Phosphate  (cytosol)
   Genes: WP_068402929.1

35. 1-hexadecanoyl-sn-glycerol 3-phosphate O-acyltransferase (n-C16:0), EC 2.3.1.51
   1-hexadecanoyl-sn-glycerol 3-phosphate + Palmitoyl-ACP (n-C16:0ACP) -> Acyl carrier protein + 1,2-dihexadecanoyl-sn-glycerol 3-phosphate  (cytosol)
   Genes: WP_068404125.1

36. CDP-diacylglycerol synthetase (n-C16:0), EC 2.7.7.41
   CTP + H+ + 1,2-dihexadecanoyl-sn-glycerol 3-phosphate -> CDP-1,2-dihexadecanoylglycerol + Diphosphate  (cytosol)
   Genes: WP_068403639.1

37. Phosphatidylserine syntase (n-C16:0), EC 2.7.8.8
   CDP-1,2-dihexadecanoylglycerol + L-Serine -> CMP + H+ + Phosphatidylserine (dihexadecanoyl, n-C16:0)  (cytosol)
   Genes: WP_068395423.1

38. Phosphatidylserine decarboxylase (n-C16:0), EC 4.1.1.65
   H+ + Phosphatidylserine (dihexadecanoyl, n-C16:0) -> CO2 + Phosphatidylethanolamine (dihexadecanoyl, n-C16:0)  (cytosol)
   Genes: WP_068404647.1

39. Phosphatidate phosphatase (n-C16:0), EC 3.1.3.4
   H2O + 1,2-dihexadecanoyl-sn-glycerol 3-phosphate -> 1,2-Diacyl-sn-glycerol (dihexadecanoyl, n-C16:0) + Phosphate  (cytosol)
   Genes: WP_068405949.1

40. Diacylglycerol kinase (n-C16:0), EC 2.7.1.107
   1,2-Diacyl-sn-glycerol (dihexadecanoyl, n-C16:0) + ATP -> ADP + H+ + 1,2-dihexadecanoyl-sn-glycerol 3-phosphate  (cytosol)
   Genes: WP_068403734.1

41. Acyl-(acyl carrier protein):phosphate acyltransferase (C16:1)
   H+ + Cis-hexadec-9-enoyl-[acyl-carrier protein] (n-C16:1) + Phosphate -> Acyl carrier protein + Hexadecanoyl-phosphate (n-C16:1)  (cytosol)
   Genes: WP_068405615.1

42. Acyl-phosphate:glycerol-3-phosphate acyltransferase (C16:1)
   Glycerol 3-phosphate + Hexadecanoyl-phosphate (n-C16:1) -> 1-hexadec-9-enoyl-sn-glycerol 3-phosphate + H+ + Phosphate  (cytosol)
   Genes: WP_068402929.1

43. 1-hexadec-7-enoyl-sn-glycerol 3-phosphate O-acyltransferase (n-C16:1), EC 2.3.1.51
   1-hexadec-9-enoyl-sn-glycerol 3-phosphate + Cis-hexadec-9-enoyl-[acyl-carrier protein] (n-C16:1) -> Acyl carrier protein + 1,2-dihexadec-9-enoyl-sn-glycerol 3-phosphate  (cytosol)

44. CDP-diacylglycerol synthetase (n-C16:1), EC 2.7.7.41
   CTP + H+ + 1,2-dihexadec-9-enoyl-sn-glycerol 3-phosphate -> CDP-1,2-dihexadec-9-enoylglycerol + Diphosphate  (cytosol)
   Genes: WP_068403639.1

45. Phosphatidylserine syntase (n-C16:1), EC 2.7.8.8
   CDP-1,2-dihexadec-9-enoylglycerol + L-Serine -> CMP + H+ + Phosphatidylserine (dihexadec-9-enoyl, n-C16:1)  (cytosol)
   Genes: WP_068395423.1

46. Phosphatidylserine decarboxylase (n-C16:1), EC 4.1.1.65
   H+ + Phosphatidylserine (dihexadec-9-enoyl, n-C16:1) -> CO2 + Phosphatidylethanolamine (dihexadec-9enoyl, n-C16:1)  (cytosol)
   Genes: WP_068404647.1

47. Acyl-(acyl carrier protein):phosphate acyltransferase (C18:0)
   H+ + Octadecanoyl-ACP (n-C18:0ACP) + Phosphate -> Acyl carrier protein + Octadecanoyl-phosphate (n-C18:0)  (cytosol)
   Genes: WP_068405615.1

48. Acyl-phosphate:glycerol-3-phosphate acyltransferase (C18:0)
   Glycerol 3-phosphate + Octadecanoyl-phosphate (n-C18:0) -> 1-octadecanoyl-sn-glycerol 3-phosphate + H+ + Phosphate  (cytosol)
   Genes: WP_068402929.1

49. 1-octadecanoyl-sn-glycerol 3-phosphate O-acyltransferase (n-C18:0), EC 2.3.1.51
   1-octadecanoyl-sn-glycerol 3-phosphate + Octadecanoyl-ACP (n-C18:0ACP) -> Acyl carrier protein + 1,2-dioctadecanoyl-sn-glycerol 3-phosphate  (cytosol)

50. CDP-diacylglycerol synthetase (n-C18:0), EC 2.7.7.41
   CTP + H+ + 1,2-dioctadecanoyl-sn-glycerol 3-phosphate -> CDP-1,2-dioctadecanoylglycerol + Diphosphate  (cytosol)
   Genes: WP_068403639.1

51. Phosphatidylserine syntase (n-C18:0), EC 2.7.8.8
   CDP-1,2-dioctadecanoylglycerol + L-Serine -> CMP + H+ + Phosphatidylserine (dioctadecanoyl, n-C18:0)  (cytosol)
   Genes: WP_068395423.1

52. Phosphatidylserine decarboxylase (n-C18:0), EC 4.1.1.65
   H+ + Phosphatidylserine (dioctadecanoyl, n-C18:0) -> CO2 + Phosphatidylethanolamine (dioctadecanoyl, n-C18:0)  (cytosol)
   Genes: WP_068404647.1

53. Phosphatidate phosphatase (n-C18:0)
   H2O + 1,2-dioctadecanoyl-sn-glycerol 3-phosphate -> 1,2-Diacyl-sn-glycerol (dioctadecanoyl, n-C18:0) + Phosphate  (cytosol)

54. Diacylglycerol kinase (n-C18:0)
   1,2-Diacyl-sn-glycerol (dioctadecanoyl, n-C18:0) + ATP -> ADP + H+ + 1,2-dioctadecanoyl-sn-glycerol 3-phosphate  (cytosol)
   Genes: WP_068403734.1

55. Acyl-(acyl carrier protein):phosphate acyltransferase (C18:1)
   H+ + Cis-octadec-11-enoyl-[acyl-carrier protein] (n-C18:1) + Phosphate -> Acyl carrier protein + Octadecanoyl-phosphate (n-C18:1)  (cytosol)
   Genes: WP_068405615.1

56. Acyl-phosphate:glycerol-3-phosphate acyltransferase (C18:1)
   Glycerol 3-phosphate + Octadecanoyl-phosphate (n-C18:1) -> 1-octadec-11-enoyl-sn-glycerol 3-phosphate + H+ + Phosphate  (cytosol)
   Genes: WP_068402929.1

57. 1-octadec-7-enoyl-sn-glycerol 3-phosphate O-acyltransferase (n-C18:1), EC 2.3.1.51
   1-octadec-11-enoyl-sn-glycerol 3-phosphate + Cis-octadec-11-enoyl-[acyl-carrier protein] (n-C18:1) -> Acyl carrier protein + 1,2-dioctadec-11-enoyl-sn-glycerol 3-phosphate  (cytosol)

58. CDP-diacylglycerol synthetase (n-C18:1), EC 2.7.7.41
   CTP + H+ + 1,2-dioctadec-11-enoyl-sn-glycerol 3-phosphate -> CDP-1,2-dioctadec-11-enoylglycerol + Diphosphate  (cytosol)
   Genes: WP_068403639.1

59. Phosphatidylserine syntase (n-C18:1), EC 2.7.8.8
   CDP-1,2-dioctadec-11-enoylglycerol + L-Serine -> CMP + H+ + Phosphatidylserine (dioctadec-11-enoyl, n-C18:1)  (cytosol)
   Genes: WP_068395423.1

60. Phosphatidylserine decarboxylase (n-C18:1), EC 4.1.1.65
   H+ + Phosphatidylserine (dioctadec-11-enoyl, n-C18:1) -> CO2 + Phosphatidylethanolamine (dioctadec-11-enoyl, n-C18:1)  (cytosol)
   Genes: WP_068404647.1

61. Phosphatidate phosphatase (n-C18:1)
   H2O + 1,2-dioctadec-11-enoyl-sn-glycerol 3-phosphate -> 1,2-Diacyl-sn-glycerol (dioctadec-11-enoyl, n-C18:1) + Phosphate  (cytosol)

62. Diacylglycerol kinase (n-C18:1)
   1,2-Diacyl-sn-glycerol (dioctadec-11-enoyl, n-C18:1) + ATP -> ADP + H+ + 1,2-dioctadec-11-enoyl-sn-glycerol 3-phosphate  (cytosol)
   Genes: WP_068403734.1

63. Glycerophosphodiester phosphodiesterase (Glycerophosphoethanolamine), EC 3.1.4.46
   Sn-Glycero-3-phosphoethanolamine + H2O -> Ethanolamine + Glycerol 3-phosphate + H+  (cytosol)
   Genes: WP_068396011.1 or WP_068405385.1 or WP_068407058.1

64. Glycerol-3-phosphate acyltransferase (C12:0), EC 2.3.1.15
   Dodecanoyl-ACP (n-C12:0ACP) + Glycerol 3-phosphate -> 1-dodecanoyl-sn-glycerol 3-phosphate + Acyl carrier protein  (cytosol)
   Genes: WP_068405615.1

65. Glycerol-3-phosphate acyltransferase (C14:0), EC 2.3.1.15
   Glycerol 3-phosphate + Myristoyl-ACP (n-C14:0ACP) -> 1-tetradecanoyl-sn-glycerol 3-phosphate + Acyl carrier protein  (cytosol)
   Genes: WP_068405615.1

66. Glycerol-3-phosphate acyltransferase (C16:0), EC 2.3.1.15
   Glycerol 3-phosphate + Palmitoyl-ACP (n-C16:0ACP) -> 1-hexadecanoyl-sn-glycerol 3-phosphate + Acyl carrier protein  (cytosol)
   Genes: WP_068402929.1 or WP_068405615.1

67. Glycerol-3-phosphate acyltransferase (C16:1), EC 2.3.1.15
   Glycerol 3-phosphate + Cis-hexadec-9-enoyl-[acyl-carrier protein] (n-C16:1) -> 1-hexadec-9-enoyl-sn-glycerol 3-phosphate + Acyl carrier protein  (cytosol)
   Genes: WP_068402929.1 or WP_068405615.1

68. Glycerol-3-phosphate acyltransferase (C18:0), EC 2.3.1.15
   Glycerol 3-phosphate + Octadecanoyl-ACP (n-C18:0ACP) -> 1-octadecanoyl-sn-glycerol 3-phosphate + Acyl carrier protein  (cytosol)
   Genes: WP_068402929.1 or WP_068405615.1

69. Glycerol-3-phosphate acyltransferase (C18:1), EC 2.3.1.15
   Glycerol 3-phosphate + Cis-octadec-11-enoyl-[acyl-carrier protein] (n-C18:1) -> 1-octadec-11-enoyl-sn-glycerol 3-phosphate + Acyl carrier protein  (cytosol)
   Genes: WP_068402929.1 or WP_068405615.1

70. Glycerol-3-phosphate dehydrogenase (NAD), EC 1.1.1.94
   Glycerol 3-phosphate + Nicotinamide adenine dinucleotide <-> Dihydroxyacetone phosphate + H+ + Nicotinamide adenine dinucleotide - reduced  (cytosol)
   Genes: WP_068403421.1

71. Glycerophosphodiester phosphodiesterase (Glycerophosphoglycerol), EC 3.1.4.46
   Glycerophosphoglycerol + H2O -> Glycerol + Glycerol 3-phosphate + H+  (cytosol)
   Genes: WP_068396011.1 or WP_068405385.1 or WP_068407058.1

72. Phospholipase A1 (phosphatidylglycerol, n-C12:0) (periplasm)
   H2O + Phosphatidylglycerol (didodecanoyl, n-C12:0) -> 2-Acyl-sn-glycero-3-phosphoglycerol (n-C12:0) + Dodecanoate (n-C12:0) + H+  (periplasm)

73. Phospholipase A1 (phosphatidylglycerol, n-C14:0) (periplasm)
   H2O + Phosphatidylglycerol (ditetradecanoyl, n-C14:0) -> 2-Acyl-sn-glycero-3-phosphoglycerol (n-C14:0) + H+ + Tetradecanoate (n-C14:0)  (periplasm)

74. Phospholipase A1 (phosphatidylglycerol, n-C16:0) (periplasm)
   H2O + Phosphatidylglycerol (dihexadecanoyl, n-C16:0) -> 2-Acyl-sn-glycero-3-phosphoglycerol (n-C16:0) + H+ + Hexadecanoate (n-C16:0)  (periplasm)

75. Phospholipase A1 (phosphatidylglycerol, n-C16:1) (periplasm)
   H2O + Phosphatidylglycerol (dihexadec-9-enoyl, n-C16:1) -> 2-Acyl-sn-glycero-3-phosphoglycerol (n-C16:1) + H+ + Hexadecenoate (n-C16:1)  (periplasm)

76. Phospholipase A1 (phosphatidylglycerol, n-C18:0) (periplasm)
   H2O + Phosphatidylglycerol (dioctadecanoyl, n-C18:0) -> 2-Acyl-sn-glycero-3-phosphoglycerol (n-C18:0) + H+ + Octadecanoate (n-C18:0)  (periplasm)

77. Phospholipase A1 (phosphatidylglycerol, n-C18:1) (periplasm)
   H2O + Phosphatidylglycerol (dioctadec-11-enoyl, n-C18:1) -> 2-Acyl-sn-glycero-3-phosphoglycerol (n-C18:1) + H+ + Octadecenoate (n-C18:1)  (periplasm)

78. Phospholipase A2 (phosphatidate, n-C12:0) (periplasm), EC 3.1.1.4
   H2O + 1,2-didodecanoyl-sn-glycerol 3-phosphate -> 1-dodecanoyl-sn-glycerol 3-phosphate + Dodecanoate (n-C12:0) + H+  (periplasm)

79. Lysophospholipase L1 (2-acylglycerophosphotidate, n-C12:0) (periplasm), EC 3.1.1.5
   1-dodecanoyl-sn-glycerol 3-phosphate + H2O -> Dodecanoate (n-C12:0) + Glycerol 3-phosphate + H+  (periplasm)
   Genes: WP_068400812.1

80. Phospholipase A2 (phosphatidate, n-C14:0) (periplasm), EC 3.1.1.4
   H2O + 1,2-ditetradecanoyl-sn-glycerol 3-phosphate -> 1-tetradecanoyl-sn-glycerol 3-phosphate + H+ + Tetradecanoate (n-C14:0)  (periplasm)

81. Lysophospholipase L1 (2-acylglycerophosphotidate, n-C14:0) (periplasm), EC 3.1.1.5
   1-tetradecanoyl-sn-glycerol 3-phosphate + H2O -> Glycerol 3-phosphate + H+ + Tetradecanoate (n-C14:0)  (periplasm)
   Genes: WP_068400812.1

82. Phospholipase A2 (phosphatidate, n-C14:1) (periplasm), EC 3.1.1.4
   H2O + 1,2-ditetradec-7-enoyl-sn-glycerol 3-phosphate -> 1-tetradec-7-enoyl-sn-glycerol 3-phosphate + H+ + Tetradecenoate (n-C14:1)  (periplasm)

83. Lysophospholipase L1 (2-acylglycerophosphotidate, n-C14:1) (periplasm), EC 3.1.1.5
   1-tetradec-7-enoyl-sn-glycerol 3-phosphate + H2O -> Glycerol 3-phosphate + H+ + Tetradecenoate (n-C14:1)  (periplasm)
   Genes: WP_068400812.1

84. Phospholipase A2 (phosphatidate, n-C16:0) (periplasm), EC 3.1.1.4
   H2O + 1,2-dihexadecanoyl-sn-glycerol 3-phosphate -> 1-hexadecanoyl-sn-glycerol 3-phosphate + H+ + Hexadecanoate (n-C16:0)  (periplasm)

85. Lysophospholipase L1 (2-acylglycerophosphotidate, n-C16:0) (periplasm), EC 3.1.1.5
   1-hexadecanoyl-sn-glycerol 3-phosphate + H2O -> Glycerol 3-phosphate + H+ + Hexadecanoate (n-C16:0)  (periplasm)
   Genes: WP_068400812.1

86. Phospholipase A2 (phosphatidate, n-C16:1) (periplasm)
   H2O + 1,2-dihexadec-9-enoyl-sn-glycerol 3-phosphate -> 1-hexadec-9-enoyl-sn-glycerol 3-phosphate + H+ + Hexadecenoate (n-C16:1)  (periplasm)

87. Lysophospholipase L1 (2-acylglycerophosphotidate, n-C16:1) (periplasm)
   1-hexadec-9-enoyl-sn-glycerol 3-phosphate + H2O -> Glycerol 3-phosphate + H+ + Hexadecenoate (n-C16:1)  (periplasm)
   Genes: WP_068400812.1

88. Phospholipase A2 (phosphatidate, n-C18:0) (periplasm), EC 3.1.1.4
   H2O + 1,2-dioctadecanoyl-sn-glycerol 3-phosphate -> 1-octadecanoyl-sn-glycerol 3-phosphate + H+ + Octadecanoate (n-C18:0)  (periplasm)

89. Lysophospholipase L1 (2-acylglycerophosphotidate, n-C18:0) (periplasm), EC 3.1.1.5
   1-octadecanoyl-sn-glycerol 3-phosphate + H2O -> Glycerol 3-phosphate + H+ + Octadecanoate (n-C18:0)  (periplasm)
   Genes: WP_068400812.1

90. Phospholipase A2 (phosphatidate, n-C18:1) (periplasm)
   H2O + 1,2-dioctadec-11-enoyl-sn-glycerol 3-phosphate -> 1-octadec-11-enoyl-sn-glycerol 3-phosphate + H+ + Octadecenoate (n-C18:1)  (periplasm)

91. Lysophospholipase L1 (2-acylglycerophosphotidate, n-C18:1) (periplasm)
   1-octadec-11-enoyl-sn-glycerol 3-phosphate + H2O -> Glycerol 3-phosphate + H+ + Octadecenoate (n-C18:1)  (periplasm)
   Genes: WP_068400812.1

92. Phospholipase A2 (phosphatidylethanolamine, n-C12:0) (periplasm)
   H2O + Phosphatidylethanolamine (didodecanoyl, n-C12:0) -> 1-Acyl-sn-glycero-3-phosphoethanolamine (n-C12:0) + Dodecanoate (n-C12:0) + H+  (periplasm)

93. Lysophospholipase L1 (2-acylglycerophosphoethanolamine, n-C12:0) (periplasm)
   1-Acyl-sn-glycero-3-phosphoethanolamine (n-C12:0) + H2O -> Dodecanoate (n-C12:0) + Sn-Glycero-3-phosphoethanolamine + H+  (periplasm)
   Genes: WP_068400812.1

94. Phospholipase A2 (phosphatidylethanolamine, n-C14:0) (periplasm)
   H2O + Phosphatidylethanolamine (ditetradecanoyl, n-C14:0) -> 1-Acyl-sn-glycero-3-phosphoethanolamine (n-C14:0) + H+ + Tetradecanoate (n-C14:0)  (periplasm)

95. Lysophospholipase L1 (2-acylglycerophosphoethanolamine, n-C14:0) (periplasm)
   1-Acyl-sn-glycero-3-phosphoethanolamine (n-C14:0) + H2O -> Sn-Glycero-3-phosphoethanolamine + H+ + Tetradecanoate (n-C14:0)  (periplasm)
   Genes: WP_068400812.1

96. Phospholipase A2 (phosphatidylethanolamine, n-C14:1) (periplasm)
   H2O + Phosphatidylethanolamine (ditetradec-7-enoyl, n-C14:1) -> 1-Acyl-sn-glycero-3-phosphoethanolamine (n-C14:1) + H+ + Tetradecenoate (n-C14:1)  (periplasm)

97. Lysophospholipase L1 (2-acylglycerophosphoethanolamine, n-C14:1) (periplasm)
   1-Acyl-sn-glycero-3-phosphoethanolamine (n-C14:1) + H2O -> Sn-Glycero-3-phosphoethanolamine + H+ + Tetradecenoate (n-C14:1)  (periplasm)
   Genes: WP_068400812.1

98. Phospholipase A2 (phosphatidylethanolamine, n-C16:0) (periplasm)
   H2O + Phosphatidylethanolamine (dihexadecanoyl, n-C16:0) -> 1-Acyl-sn-glycero-3-phosphoethanolamine (n-C16:0) + H+ + Hexadecanoate (n-C16:0)  (periplasm)

99. Lysophospholipase L1 (2-acylglycerophosphoethanolamine, n-C16:0) (periplasm)
   1-Acyl-sn-glycero-3-phosphoethanolamine (n-C16:0) + H2O -> Sn-Glycero-3-phosphoethanolamine + H+ + Hexadecanoate (n-C16:0)  (periplasm)
   Genes: WP_068400812.1

100. Phospholipase A2 (phosphatidylethanolamine, n-C16:1) (periplasm)
   H2O + Phosphatidylethanolamine (dihexadec-9enoyl, n-C16:1) -> 1-Acyl-sn-glycero-3-phosphoethanolamine (n-C16:1) + H+ + Hexadecenoate (n-C16:1)  (periplasm)

101. Lysophospholipase L1 (2-acylglycerophosphoethanolamine, n-C16:1) (periplasm)
   1-Acyl-sn-glycero-3-phosphoethanolamine (n-C16:1) + H2O -> Sn-Glycero-3-phosphoethanolamine + H+ + Hexadecenoate (n-C16:1)  (periplasm)
   Genes: WP_068400812.1

102. Phospholipase A2 (phosphatidylethanolamine, n-C18:0) (periplasm)
   H2O + Phosphatidylethanolamine (dioctadecanoyl, n-C18:0) -> 1-Acyl-sn-glycero-3-phosphoethanolamine (n-C18:0) + H+ + Octadecanoate (n-C18:0)  (periplasm)

103. Lysophospholipase L1 (2-acylglycerophosphoethanolamine, n-C18:0) (periplasm)
   1-Acyl-sn-glycero-3-phosphoethanolamine (n-C18:0) + H2O -> Sn-Glycero-3-phosphoethanolamine + H+ + Octadecanoate (n-C18:0)  (periplasm)
   Genes: WP_068400812.1

104. Phospholipase A2 (phosphatidylethanolamine, n-C18:1) (periplasm)
   H2O + Phosphatidylethanolamine (dioctadec-11-enoyl, n-C18:1) -> 1-Acyl-sn-glycero-3-phosphoethanolamine (n-C18:1) + H+ + Octadecenoate (n-C18:1)  (periplasm)

105. Lysophospholipase L1 (2-acylglycerophosphoethanolamine, n-C18:1) (periplasm)
   1-Acyl-sn-glycero-3-phosphoethanolamine (n-C18:1) + H2O -> Sn-Glycero-3-phosphoethanolamine + H+ + Octadecenoate (n-C18:1)  (periplasm)
   Genes: WP_068400812.1

106. Phospholipase A2 (phosphatidylglycerol, n-C14:1) (periplasm)
   H2O + Phosphatidylglycerol (ditetradec-7-enoyl, n-C14:1) -> 1-Acyl-sn-glycero-3-phosphoglycerol (n-C14:1) + H+ + Tetradecenoate (n-C14:1)  (periplasm)

107. Lysophospholipase L1 (2-acylglycerophosphoglycerol, n-C14:1) (periplasm)
   1-Acyl-sn-glycero-3-phosphoglycerol (n-C14:1) + H2O -> Glycerophosphoglycerol + H+ + Tetradecenoate (n-C14:1)  (periplasm)
   Genes: WP_068400812.1

Genes: WP_068402205.1, WP_068405615.1, WP_068404125.1, WP_068402929.1, WP_068403734.1, WP_068403639.1, WP_068403421.1, WP_068396011.1, WP_068405385.1, WP_068407058.1, WP_068400812.1, WP_068405949.1, WP_068404647.1, WP_068395423.1

Subsystem: Glycerophospholipid metabolism